Wnt signaling pathway - Pteropus vampyrus (large flying fox)
KEGG pathway pvp04310
Organism: Pteropus vampyrus (large flying fox) (Eukaryotes > Animals > Mammals > Chiroptera)
Genes are placed on KEGG's reference pathway by orthology. The organism may not use every step.
Class: Environmental Information Processing > Signal transduction

Wnt proteins are secreted morphogens that are required for basic developmental processes, such as cell-fate specification, progenitor-cell proliferation and the control of asymmetric cell division, in many different species and organs. There are at least three different Wnt pathways: the canonical pathway, the planar cell polarity (PCP) pathway and the Wnt/Ca2+ pathway. In the canonical Wnt pathway, the major effect of Wnt ligand binding to its receptor is the stabilization of cytoplasmic beta-catenin through inhibition of the bea-catenin degradation complex. Beta-catenin is then free to enter the nucleus and activate Wnt-regulated genes through its interaction with TCF (T-cell factor) family transcription factors and concomitant recruitment of coactivators. Planar cell polarity (PCP) signaling leads to the activation of the small GTPases RHOA (RAS homologue gene-family member A) and RAC1, which activate the stress kinase JNK (Jun N-terminal kinase) and ROCK (RHO-associated coiled-coil-containing protein kinase 1) and leads to remodelling of the cytoskeleton and changes in cell adhesion and motility. WNT-Ca2+ signalling is mediated through G proteins and phospholipases and leads to transient increases in cytoplasmic free calcium that subsequently activate the kinase PKC (protein kinase C) and CAMKII (calcium calmodulin mediated kinase II) and the phosphatase calcineurin.

## Interactions and regulation (reference wiring, genes placed by orthology)
  Key: -> activation, -| inhibition, => induced expression, =| repressed expression, --- binding, -+- dissociation, ..> indirect effect, -/- lost interaction, ... state change.
  RSPO1 group (RSPO1, RSPO2, RSPO3, RSPO4) is linked to LGR4/LGR5/LGR6 (relation type not given)
  RSPO1 group -| RNF43; ZNRF3
  ZNRF3 -| FZD2 group (FZD2, FZD3, FZD4, FZD5, FZD8, FZD6, FZD1, FZD7, FZD10, FZD9)
  FZD2 group ..> DVL2/DVL1/DVL3
  DVL2/DVL1/DVL3 -| GSK3B
  DVL2/DVL1/DVL3 --- CSNK2A2/CSNK2A1/CSNK2B
  GSK3B --- FRAT2
  GSK3B -| CTNNB1 (phosphorylation)
  FRAT2 --- DVL2/DVL1/DVL3
  CTNNB1 -> TCF7 group (TCF7, TCF7L1, TCF7L2, LEF1)
  TCF7 group => MYC; JUN; FOSL1; CCND2/CCND3/105307128 [CCND1]; PPARD; 105309856 [MMP7]
  RNF43 -| FZD2 group
  PORCN -> WNT2B group (WNT2B, WNT2, WNT3A, WNT3, WNT4, WNT5B, WNT5A, WNT6, WNT7A, WNT7B, WNT8A, WNT8B, WNT9A, WNT9B, WNT10A, WNT10B, WNT11, WNT16, WNT1)
  WNT2B group -> FZD2 group; LRP6/LRP5
  LRP6/LRP5 --- FZD2 group
  CER1 -| WNT2B group
  NOTUM -| WNT2B group
  SERPINF1 -| LRP6/LRP5
  SFRP1 group (SFRP1, SFRP2, FRZB, SFRP4, SFRP5) -| WNT2B group; FZD2 group
  CXXC4 -| DVL2/DVL1/DVL3
  PRKACB/PRKACA --- PSEN1
  PRKACB/PRKACA -| GSK3B
  PRKACB/PRKACA phosphorylates CTNNB1
  PSEN1 -> CTNNB1
  CSNK1A1 --- AXIN1/AXIN2; CTNNB1
  AXIN1/AXIN2 --- 105288320 [CSNK1E]; DVL2/DVL1/DVL3; GSK3B; APC/APC2; CTNNB1
  APC/APC2 --- CTNNB1; DVL2/DVL1/DVL3
  LZTS2 -| CTNNB1
  MAP3K7 phosphorylates NLK
  NLK -| TCF7 group (phosphorylation)
  CHD8 -| CTNNB1
  RUVBL1 --- TCF7 group; CTNNB1
  SMAD4 -> TCF7 group
  EP300/CREBBP --- TCF7 group
  WIF1 -| WNT2B group
  DKK2/DKK1/DKK4 -| LRP6/LRP5
  SOST -| LRP6/LRP5
  BAMBI -> LRP6/LRP5; FZD2 group (binding/association)
  BAMBI -> DVL2/DVL1/DVL3
  APCDD1 -| WNT2B group; LRP6/LRP5
  NKD1/NKD2 -> DVL2/DVL1/DVL3
  NKD1/NKD2 -| DVL2/DVL1/DVL3
  DVL2/DVL1/DVL3 ..> RAC1/RAC2/RAC3
  DVL2/DVL1/DVL3 --- VANGL1/VANGL2; PRICKLE4 group (PRICKLE4, PRICKLE2, PRICKLE1, PRICKLE3)
  PRICKLE4 group --- VANGL1/VANGL2
  RAC1/RAC2/RAC3 -> MAPK8/MAPK10/MAPK9
  SENP2 -| DVL2/DVL1/DVL3
  TP53 ..> SIAH1
  SIAH1 --- CACYBP; CTNNB1
  CACYBP --- SKP1
  SKP1 --- TBL1XR1/105308971 [TBL1]/105309778 [TBL1]
  TBL1XR1/105308971 [TBL1]/105309778 [TBL1] --- APC/APC2
  TBL1XR1/105308971 [TBL1]/105309778 [TBL1] ubiquitinates CTNNB1
  APC/APC2 --- SKP1
  FBXW11/BTRC ubiquitinates CTNNB1
  FBXW11/BTRC --- SKP1
  SKP1 --- CUL1
  CUL1 --- RBX1
  CTNNBIP1 -| CTNNB1
  MCC -| CCAR2
  CCAR2 -| SIRT1
  SIRT1 -| CTNNB1
  CTBP2/CTBP1 -| TCF7 group
  TLE6 group (TLE6, TLE2, TLE4, TLE3, TLE1) -| TCF7 group
  CTNND2 -| TCF7 group
  RHOA ..> MAPK8/MAPK10/MAPK9
  RHOA -+- DAAM2/DAAM1
  RHOA -> ROCK2
  DAAM2/DAAM1 --- DVL2/DVL1/DVL3
  WNT11 -> FZD2 group
  FZD2 group --- GPC4; ROR1/ROR2; RYK
  111728740 [INVS] --- DVL2/DVL1/DVL3
  WNT5B/WNT5A -> FZD2 group
  FZD2 group ..> PLCB2 group (PLCB2, PLCB3, PLCB4, PLCB1)
  PLCB2 group is linked to CAMK2G group (CAMK2G, CAMK2A, CAMK2D, CAMK2B), PPP3CB group (PPP3CB, PPP3CA, PPP3CC, PPP3R1, PPP3R2) and PRKCA/PRKCG/105308818 [PRKCB] via Calcium cation
  PPP3CB group dephosphorylates NFATC1 group (NFATC1, NFATC2, NFATC3, NFATC4)

## Genes
  CBY1 (105288259): protein chibby homolog 1 isoform X1 [K23402]
  105288320: casein kinase I [K08960; EC 2.7.11.1]
  DAAM2 (105288407): disheveled-associated activator of morphogenesis 2 isoform X1 [K04512]
  PRICKLE4 (105288428): prickle-like protein 4 isoform X2 [K04511]
  CCND3 (105288434): G1/S-specific cyclin-D3 [K10152]
  RYK (105288457): tyrosine-protein kinase RYK [K05128; EC 2.7.10.1]
  PLCB2 (105288781): 1-phosphatidylinositol 4,5-bisphosphate phosphodiesterase beta-2 [K05858; EC 3.1.4.11]
  PPP3CB (105288852): serine/threonine-protein phosphatase 2B catalytic subunit beta isoform isoform X1 [K04348; EC 3.1.3.16]
  CAMK2G (105288866): calcium/calmodulin-dependent protein kinase type II subunit gamma isoform X2 [K04515; EC 2.7.11.17]
  MAPK8 (105288933): mitogen-activated protein kinase 8 isoform X1 [K04440; EC 2.7.11.24]
  PRKACB (105289063): cAMP-dependent protein kinase catalytic subunit beta isoform X1 [K04345; EC 2.7.11.11]
  MAPK10 (105289628): mitogen-activated protein kinase 10 [K04440; EC 2.7.11.24]
  FRZB (105289735): secreted frizzled-related protein 3 [K25481]
  WNT16 (105290156): protein Wnt-16 [K01558]
  CTNNB1 (105290328): catenin beta-1 [K02105]
  WNT4 (105290434): protein Wnt-4 [K00408]
  PRICKLE2 (105290991): prickle-like protein 2 isoform X3 [K04511]
  WNT10A (105291051): protein Wnt-10a [K01357]
  WNT6 (105291052): protein Wnt-6 isoform X2 [K00445]
  RSPO3 (105291147): R-spondin-3 [K23098]
  TP53 (105291226): cellular tumor antigen p53 isoform X1 [K04451]
  TCF7L2 (105291480): transcription factor 7-like 2 isoform X8 [K04491]
  FZD3 (105291512): frizzled-3 isoform X1 [K02329]
  SFRP2 (105291525): secreted frizzled-related protein 2 [K02176]
  DVL2 (105291733): segment polarity protein dishevelled homolog DVL-2 isoform X1 [K02353]
  SERPINF1 (105291851): pigment epithelium-derived factor [K19614]
  NLK (105291932): serine/threonine-protein kinase NLK [K04468; EC 2.7.11.24]
  NKD1 (105292086): protein naked cuticle homolog 1 [K03213]
  SMAD4 (105292297): mothers against decapentaplegic homolog 4 isoform X1 [K04501]
  MYC (105292561): myc proto-oncogene protein [K04377]
  CACYBP (105292861): calcyclin-binding protein [K04507]
  LEF1 (105293004): lymphoid enhancer-binding factor 1 isoform X1 [K04492]
  DKK2 (105293010): dickkopf-related protein 2 [K02165]
  PPP3CA (105293031): serine/threonine-protein phosphatase 2B catalytic subunit alpha isoform isoform X1 [K04348; EC 3.1.3.16]
  CXXC4 (105293051): CXXC-type zinc finger protein 4 [K03344]
  DKK1 (105293123): dickkopf-related protein 1 [K02165]
  CCND2 (105293261): G1/S-specific cyclin-D2 [K10151]
  TCF7 (105293567): transcription factor 7 isoform X2 [K02620]
  SKP1 (105293569): S-phase kinase-associated protein 1 [K03094]
  WNT8A (105293607): protein Wnt-8a [K00714]
  LGR4 (105293723): leucine-rich repeat-containing G-protein coupled receptor 4 isoform X1 [K04309]
  FZD4 (105294187): frizzled-4 [K02354]
  CTNNBIP1 (105294389): beta-catenin-interacting protein 1 [K04493]
  FZD1 (105294552): frizzled-1 [K02432]
  RAC1 (105294623): LOW QUALITY PROTEIN: ras-related C3 botulinum toxin substrate 1 [K04392]
  CTNND2 (105294783): catenin delta-2 [K23491]
  WNT7A (105294978): protein Wnt-7a [K00572]
  ROCK2 (105295461): LOW QUALITY PROTEIN: rho-associated protein kinase 2 [K17388; EC 2.7.11.39]
  APC (105295478): adenomatous polyposis coli protein isoform X3 [K02085]
  MCC (105295482): colorectal mutant cancer protein isoform X2 [K26734]
  CER1 (105295603): cerberus [K01645]
  CTBP2 (105295688): C-terminal-binding protein 2 isoform X2 [K04496; EC 1.1.1.428]
  CUL1 (105295712): cullin-1 isoform X1 [K03347]
  PPP3R1 (105295781): calcineurin subunit B type 1 [K06268]
  NFATC2 (105296040): nuclear factor of activated T-cells, cytoplasmic 2 isoform X1 [K17332]
  APCDD1 (105296183): protein APCDD1 [K25812]
  PPP3R2 (105296266): calcineurin subunit B type 2 [K06268]
  CCAR2 (105296529): cell cycle and apoptosis regulator protein 2 isoform X1 [K25816]
  PPP3CC (105296533): serine/threonine-protein phosphatase 2B catalytic subunit gamma isoform isoform X1 [K04348; EC 3.1.3.16]
  WNT2B (105296814): protein Wnt-2b isoform X1 [K00182]
  LGR6 (105296948): leucine-rich repeat-containing G-protein coupled receptor 6 [K08399]
  ANKRD6 (105296974): ankyrin repeat domain-containing protein 6 isoform X1 [K21435]
  MAP3K7 (105297002): mitogen-activated protein kinase kinase kinase 7 [K04427; EC 2.7.11.25]
  WNT5B (105297256): protein Wnt-5b isoform X1 [K00444]
  PRICKLE1 (105297483): prickle-like protein 1 isoform X2 [K04511]
  WNT10B (105297527): protein Wnt-10b [K01357]
  WNT1 (105297529): proto-oncogene Wnt-1 [K03209]
  WNT11 (105297627): protein Wnt-11 [K01384]
  PRKCA (105297702): protein kinase C alpha type isoform X1 [K02677; EC 2.7.11.13]
  AXIN2 (105297749): axin-2 [K04385]
  PLCB3 (105297846): 1-phosphatidylinositol 4,5-bisphosphate phosphodiesterase beta-3 [K05858; EC 3.1.4.11]
  VANGL1 (105297936): vang-like protein 1 [K04510]
  FOSL1 (105298000): fos-related antigen 1 [K04502]
  EP300 (105298051): histone acetyltransferase p300 isoform X1 [K04498; EC 2.3.1.48]
  RBX1 (105298053): E3 ubiquitin-protein ligase RBX1 [K03868; EC 2.3.2.32]
  CELSR2 (105298105): cadherin EGF LAG seven-pass G-type receptor 2 [K04601]
  FZD7 (105298116): frizzled-7 [K02432]
  RSPO2 (105298295): R-spondin-2 [K23097]
  BAMBI (105298319): BMP and activin membrane-bound inhibitor homolog [K10162]
  ROR1 (105298378): inactive tyrosine-protein kinase transmembrane receptor ROR1 [K05122; EC 2.7.10.1]
  FZD5 (105298400): frizzled-5 [K02375]
  TCF7L1 (105298541): transcription factor 7-like 1 isoform X1 [K04490]
  PLCB4 (105298737): 1-phosphatidylinositol 4,5-bisphosphate phosphodiesterase beta-4 isoform X1 [K05858; EC 3.1.4.11]
  PSEN1 (105299254): presenilin-1 [K04505; EC 3.4.23.-]
  FBXW11 (105299298): F-box/WD repeat-containing protein 11 isoform X3 [K03362]
  CSNK1A1 (105299427): casein kinase I isoform X1 [K08957; EC 2.7.11.1]
  CAMK2A (105299441): calcium/calmodulin-dependent protein kinase type II subunit alpha [K04515; EC 2.7.11.17]
  PLCB1 (105299444): 1-phosphatidylinositol 4,5-bisphosphate phosphodiesterase beta-1 [K05858; EC 3.1.4.11]
  FZD10 (105299568): frizzled-10 [K02842]
  FZD9 (105299684): frizzled-9 [K02842]
  WNT5A (105299863): protein Wnt-5a isoform X5 [K00444]
  WNT3A (105299958): protein Wnt-3a [K00312]
  MAPK9 (105299978): mitogen-activated protein kinase 9 isoform X1 [K04440; EC 2.7.11.24]
  WNT9A (105300002): protein Wnt-9a [K01064]
  TLE6 (105300435): transducin-like enhancer protein 6 isoform X1 [K04497]
  SFRP1 (105300441): secreted frizzled-related protein 1 [K02166]
  TLE2 (105300470): transducin-like enhancer protein 2 [K04497]
  DKK4 (105300530): dickkopf-related protein 4 [K02165]
  VANGL2 (105300704): vang-like protein 2 [K04510]
  CCDC88C (105300807): protein Daple [K25811]
  FZD6 (105300873): frizzled-6 isoform X1 [K02376]
  ZNRF3 (105300936): E3 ubiquitin-protein ligase ZNRF3 [K16273; EC 2.3.2.27]
  PPARD (105301024): peroxisome proliferator-activated receptor delta isoform X1 [K04504]
  RAC3 (105301137): ras-related C3 botulinum toxin substrate 3 [K07861]
  NOTUM (105301138): palmitoleoyl-protein carboxylesterase NOTUM [K19882; EC 3.1.1.98]
  WIF1 (105301164): wnt inhibitory factor 1 [K01691]
  GSK3B (105301304): glycogen synthase kinase-3 beta isoform X1 [K03083; EC 2.7.11.26]
  NKD2 (105301317): LOW QUALITY PROTEIN: protein naked cuticle homolog 2 [K03213]
  FRAT2 (105301374): GSK-3-binding protein FRAT2 [K03096]
  SFRP5 (105301386): secreted frizzled-related protein 5 [K02222]
  LGR5 (105301570): leucine-rich repeat-containing G-protein coupled receptor 5 [K04308]
  SIRT1 (105301705): NAD-dependent protein deacetylase sirtuin-1 isoform X1 [K11411; EC 2.3.1.286]
  CTBP1 (105301849): C-terminal-binding protein 1 isoform X1 [K04496; EC 1.1.1.428]
  WNT7B (105302044): protein Wnt-7b [K00572]
  RNF43 (105302120): E3 ubiquitin-protein ligase RNF43 [K15694; EC 2.3.2.27]
  APC2 (105302259): adenomatous polyposis coli protein 2 [K02085]
  RHOA (105302383): transforming protein RhoA [K04513]
  CELSR3 (105302416): cadherin EGF LAG seven-pass G-type receptor 3 [K04602]
  TLE4 (105302457): transducin-like enhancer protein 4 isoform X1 [K04497]
  TLE3 (105302690): transducin-like enhancer protein 3 isoform X1 [K04497]
  CAMK2D (105302767): calcium/calmodulin-dependent protein kinase type II subunit delta [K04515; EC 2.7.11.17]
  LRP6 (105302799): low-density lipoprotein receptor-related protein 6 [K03068]
  NFATC1 (105303020): nuclear factor of activated T-cells, cytoplasmic 1 [K04446]
  CREBBP (105303098): CREB-binding protein [K04498; EC 2.3.1.48]
  SFRP4 (105303197): secreted frizzled-related protein 4 [K02185]
  AXIN1 (105303252): axin-1 isoform X1 [K02157]
  JUN (105303436): transcription factor AP-1 [K04448]
  WNT3 (105303453): proto-oncogene Wnt-3 [K00312]
  WNT9B (105303454): protein Wnt-9b [K01064]
  FZD2 (105303480): frizzled-2 [K02235]
  SOST (105303508): sclerostin [K16834]
  DVL1 (105303599): segment polarity protein dishevelled homolog DVL-1 [K02353]
  LZTS2 (105304636): leucine zipper putative tumor suppressor 2 [K26471]
  BTRC (105304642): F-box/WD repeat-containing protein 1A isoform X3 [K03362]
  WNT8B (105304667): protein Wnt-8b [K00714]
  CSNK2B (105305340): casein kinase II subunit beta [K03115]
  CSNK2A2 (105305378): casein kinase II subunit alpha' [K03097; EC 2.7.11.1]
  CSNK2A1 (105305487): casein kinase II subunit alpha [K03097; EC 2.7.11.1]
  RSPO4 (105305518): R-spondin-4 [K23099]
  NFATC3 (105305747): nuclear factor of activated T-cells, cytoplasmic 3 isoform X1 [K17333]
  CELSR1 (105305888): cadherin EGF LAG seven-pass G-type receptor 1 [K04600]
  RSPO1 (105306398): R-spondin-1 [K19471]
  LRP5 (105306578): low-density lipoprotein receptor-related protein 5 [K03068]
  SENP2 (105306862): sentrin-specific protease 2 [K03345; EC 3.4.22.68]
  ROR2 (105306942): tyrosine-protein kinase transmembrane receptor ROR2 [K05123; EC 2.7.10.1]
  DVL3 (105307126): segment polarity protein dishevelled homolog DVL-3 isoform X1 [K02353]
  105307128: G1/S-specific cyclin-D1 [K04503]
  FZD8 (105307149): frizzled-8 [K02375]
  SIAH1 (105307227): E3 ubiquitin-protein ligase SIAH1 isoform X1 [K04506; EC 2.3.2.27]
  CHD8 (105307308): chromodomain-helicase-DNA-binding protein 8 isoform X1 [K04494; EC 5.6.2.-]
  TBL1XR1 (105307630): F-box-like/WD repeat-containing protein TBL1XR1 isoform X2 [K04508]
  GPC4 (105308100): glypican-4 [K08110]
  WNT2 (105308466): protein Wnt-2 [K00182]
  PRKACA (105308501): cAMP-dependent protein kinase catalytic subunit alpha [K04345; EC 2.7.11.11]
  CAMK2B (105308762): calcium/calmodulin-dependent protein kinase type II subunit beta [K04515; EC 2.7.11.17]
  105308818: protein kinase C beta type [K19662; EC 2.7.11.13]
  105308971: transducin (beta)-like 1 [K04508]
  PRICKLE3 (105309046): prickle planar cell polarity protein 3 isoform X1 [K04511]
  NFATC4 (105309403): nuclear factor of activated T-cells, cytoplasmic 4 [K17334]
  PRKCG (105309462): protein kinase C gamma type [K19663; EC 2.7.11.13]
  SMAD3 (105309746): mothers against decapentaplegic homolog 3 [K23605]
  105309778: transducin (beta)-like 1 [K04508]
  105309856: matrilysin [K01397; EC 3.4.24.23]
  TLE1 (105309939): transducin-like enhancer protein 1 isoform X2 [K04497]
  PORCN (105310018): protein-serine O-palmitoleoyltransferase porcupine isoform X7 [K00181; EC 2.3.1.250]
  DAAM1 (105310076): disheveled-associated activator of morphogenesis 1 [K04512]
  RUVBL1 (105310325): ruvB-like 1 isoform X1 [K04499; EC 5.6.2.4]
  RAC2 (105311532): ras-related C3 botulinum toxin substrate 2 isoform X2 [K07860]
  111728740: inversin [K19626]

## Compounds on the reference map, across all species
Calcium cation

## Related pathways
  MAPK signaling pathway; Cell cycle; p53 signaling pathway; Ubiquitin mediated proteolysis; TGF-beta signaling pathway; Focal adhesion; Adherens junction; Alzheimer disease
